Multi-process regulation > calcium-dependent signalling > calcium sensor (CaM)
Medicago truncatula, MapMan bin assignment (PLAZA 5.0)

Identifier: 27.7.1
Parent bin: Multi-process regulation > calcium-dependent signalling

Genes assigned to this bin (3):
- Medtr5g088320
- Medtr6g025320
- Medtr7g087610
